Organism: Arthrobacter terricola. Proteins placed by automatic annotation (unreviewed entries).

Sub-pathway: UMP from uracil
Step 1 of 1: uracil phosphoribosyltransferase (EC 2.4.2.9). Genes: upp (E1809_19165, A0A4R5KDD3)
  UMP + diphosphate = 5-phospho-alpha-D-ribose 1-diphosphate + uracil [RHEA:13017]

Pathway: UMP biosynthesis via salvage pathway (pyrimidine metabolism) in Arthrobacter terricola.
